Organism: Streptococcus equi subsp. zooepidemicus H70. Proteins placed by automatic annotation (unreviewed entries).

Sub-pathway: (S)-3-hydroxy-3-methylglutaryl-CoA from (R)-mevalonate
Step 1 of 1: hydroxymethylglutaryl-CoA reductase (EC 1.1.1.88). Genes: SZO_08870 (C0MEL0)
  (R)-mevalonate + 2 NAD(+) + CoA = (3S)-3-hydroxy-3-methylglutaryl-CoA + 2 NADH + 2 H(+) [RHEA:14833]

Pathway: (R)-mevalonate degradation (metabolic intermediate metabolism) in Streptococcus equi subsp. zooepidemicus H70.
